Organism: Microchloropsis gaditana. Proteins placed by automatic annotation (unreviewed entries).

Sub-pathway: (S)-tetrahydrodipicolinate from L-aspartate
Step 2 of 4: aspartate-semialdehyde dehydrogenase (EC 1.2.1.11). Genes: Naga_100022g34 (W7TR88), Naga_100189g5 (W7TSS0)
  L-aspartate 4-semialdehyde + phosphate + NADP(+) = 4-phospho-L-aspartate + NADPH + H(+) [RHEA:24284]
Step 3 of 4: 4-hydroxy-tetrahydrodipicolinate synthase (EC 4.3.3.7). Genes: Naga_100082g5 (W7TCF4)
  L-aspartate 4-semialdehyde + pyruvate = (2S,4S)-4-hydroxy-2,3,4,5-tetrahydrodipicolinate + H2O + H(+) [RHEA:34171]

Not placed at a step:
Other members. Genes: Naga_100004g167 (W7U6D4)

Pathway: L-lysine biosynthesis via DAP pathway (amino-acid biosynthesis) in Microchloropsis gaditana.
